# Teichoic acid biosynthesis - Deinococcus radiopugnans
KEGG pathway dsw00552
Organism: Deinococcus radiopugnans (Prokaryotes > Bacteria > Deinococcota > Deinococcus)
Derived from the reference map by orthology, which does not show that the pathway is active here.
Class: Metabolism > Glycan biosynthesis and metabolism

Teichoic acids (TAs) are a class of cell surface glycopolymers found in the cell wall of Gram-positive bacteria. They are anionic polymers consisting of glycerol phosphate (GroP) or ribitol phosphate (RboP) repeat units linked by phosphodiester bonds. There are two types of teichoic acids: wall teichoic acid (WTA), which is attached to peptidoglycan by a disaccharide linkage unit, and lipoteichoic acid (LTA), which is attached to the plasma membrane by the Glc-DAG anchor. The repat units of both WTA and LTA may further be modified by glycosyl residues and/or D-alanine esters, generating structural variations.

Reactions
  di-trans,poly-cis-Undecaprenyl diphosphate => di-trans,poly-cis-Undecaprenyl phosphate. di-trans,poly-cis-Undecaprenyl diphosphate + H2O <=> di-trans,poly-cis-Undecaprenyl phosphate + Orthophosphate (R05627, EC 3.6.1.27). Catalysed by undecaprenyl-diphosphatase: QR90_04790.
  UDP-N-acetyl-D-glucosamine + di-trans,poly-cis-Undecaprenyl phosphate => N-Acetyl-alpha-D-glucosaminyl-diphospho-ditrans,octacis-undecaprenol. UDP-N-acetyl-D-glucosamine + di-trans,poly-cis-Undecaprenyl phosphate <=> N-Acetyl-alpha-D-glucosaminyl-diphospho-ditrans,octacis-undecaprenol + UMP (R12859, EC 2.7.8.33). Catalysed by UDP-GlcNAc:undecaprenyl-phosphate/decaprenyl-phosphate GlcNAc-1-phosphate transferase: QR90_05170.
  N-Acetyl-alpha-D-glucosaminyl-diphospho-ditrans,octacis-undecaprenol + UDP-N-acetyl-D-mannosamine => N-Acetyl-beta-D-mannosaminyl-(1->4)-N-acetyl-alpha-D-glucosaminyl-diphospho-ditrans,octacis-undecaprenol. UDP-N-acetyl-D-mannosamine + N-Acetyl-alpha-D-glucosaminyl-diphospho-ditrans,octacis-undecaprenol <=> N-Acetyl-beta-D-mannosaminyl-(1->4)-N-acetyl-alpha-D-glucosaminyl-diphospho-ditrans,octacis-undecaprenol + UDP (R06129, EC 2.4.1.187). Catalysed by N-acetylglucosaminyldiphosphoundecaprenol N-acetyl-beta-D-mannosaminyltransferase: QR90_00915, QR90_07565.
  UDP-D-glucose + 1,2-Diacyl-sn-glycerol => beta-Glc-DAG. UDP-D-glucose + 1,2-Diacyl-sn-glycerol <=> UDP + beta-Glc-DAG (R12898, EC 2.4.1.315). Catalysed by processive 1,2-diacylglycerol beta-glucosyltransferase: QR90_14040.
  UDP-D-glucose + beta-Glc-DAG => Glc2-DAG. UDP-D-glucose + beta-Glc-DAG <=> UDP + Glc2-DAG (R12899, EC 2.4.1.315). Catalysed by processive 1,2-diacylglycerol beta-glucosyltransferase: QR90_14040.
  UDP-D-glucose + 1,2-Diacyl-sn-glycerol => alpha-Glc-DAG. UDP-D-glucose + 1,2-Diacyl-sn-glycerol <=> UDP + alpha-Glc-DAG (R12902, EC 2.4.1.337). Catalysed by 1,2-diacylglycerol 3-alpha-glucosyltransferase: QR90_00770, QR90_08125.

Other genes on the map
  QR90_06355: membrane protein [K01005; EC 2.7.8.-]
